Phosphatidylethanolamine biosynthesis in Desulfitobacterium dichloroeliminans LMG P-21439

Class: Phospholipid metabolism. Proteins placed by automatic annotation (unreviewed entries).

Sub-pathway: phosphatidylethanolamine from CDP-diacylglycerol
Step 2 of 2: phosphatidylserine decarboxylase (EC 4.1.1.65). Genes: psd (Desdi_2462, L0FB51)
  a 1,2-diacyl-sn-glycero-3-phospho-L-serine + H(+) = a 1,2-diacyl-sn-glycero-3-phosphoethanolamine + CO2 [RHEA:20828]
